A KEGG organism pathway
Organism: Fervidobacterium gondwanense (Prokaryotes > Bacteria > Thermotogota > Fervidobacterium)
Derived from the reference map by orthology, which does not show that the pathway is active here.
Only part of this genome's gene assignments is listed here.

Reactions
- Enzyme N6-(dihydrolipoyl)lysine <=> Enzyme N6-(lipoyl)lysine. Enzyme N6-(dihydrolipoyl)lysine + NAD+ <=> Enzyme N6-(lipoyl)lysine + NADH + H+ (R07618, EC 1.8.1.4). Catalysed by dihydrolipoyl dehydrogenase: lpdA (QO060_09270).
- Pyruvate <=> Acetyl-CoA. 2 Reduced ferredoxin + Acetyl-CoA + CO2 + 2 H+ <=> 2 Oxidized ferredoxin + Pyruvate + CoA (R01196, EC 1.2.7.1). Catalysed by pyruvate ferredoxin oxidoreductase alpha subunit: porA (QO060_05095).

The pathway described above: Citrate cycle (TCA cycle) - Fervidobacterium gondwanense
KEGG pathway fgw00020
Class: Metabolism > Carbohydrate metabolism

The citrate cycle (TCA cycle, Krebs cycle) is an important aerobic pathway for the final steps of the oxidation of carbohydrates and fatty acids. The cycle starts with acetyl-CoA, the activated form of acetate, derived from glycolysis and pyruvate oxidation for carbohydrates and from beta oxidation of fatty acids. The two-carbon acetyl group in acetyl-CoA is transferred to the four-carbon compound of oxaloacetate to form the six-carbon compound of citrate. In a series of reactions two carbons in citrate are oxidized to CO2 and the reaction pathway supplies NADH for use in the oxidative phosphorylation and other metabolic processes. The pathway also supplies important precursor metabolites including 2-oxoglutarate. At the end of the cycle the remaining four-carbon part is transformed back to oxaloacetate. According to the genome sequence data, many organisms seem to lack genes for the full cycle, but contain genes for specific segments.

Modules complete in this genome
- Gluconeogenesis, oxaloacetate => fructose-6P (M00003)
